# Biotin metabolism - Arthrobacter gengyunqii
KEGG pathway ageg00780
Organism: Arthrobacter gengyunqii (Prokaryotes > Bacteria > Actinomycetota > Arthrobacter)
Derived from the reference map by orthology, which does not show that the pathway is active here.
Class: Metabolism > Metabolism of cofactors and vitamins

## Reactions
* Malonyl-[acp] methyl ester => 3-Ketoglutaryl-[acp] methyl ester. Malonyl-[acp] methyl ester + Malonyl-[acyl-carrier protein] <=> 3-Ketoglutaryl-[acp] methyl ester + CO2 + Acyl-carrier protein (R10115, EC 2.3.1.179). Catalysed by 3-oxoacyl-[acyl-carrier-protein] synthase II: fabF (MUG94_11040).
* 3-Ketoglutaryl-[acp] methyl ester => 3-Hydroxyglutaryl-[acp] methyl ester. 3-Ketoglutaryl-[acp] methyl ester + NADPH + H+ <=> 3-Hydroxyglutaryl-[acp] methyl ester + NADP+ (R10116, EC 1.1.1.100). Catalysed by 3-oxoacyl-[acyl-carrier protein] reductase: MUG94_01290, MUG94_08840, MUG94_08940, MUG94_09480, fabG (MUG94_12270).
* Glutaryl-[acp] methyl ester => 3-Ketopimeloyl-[acp] methyl ester. Glutaryl-[acp] methyl ester + Malonyl-[acyl-carrier protein] <=> 3-Ketopimeloyl-[acp] methyl ester + CO2 + Acyl-carrier protein (R10119, EC 2.3.1.179). Catalysed by 3-oxoacyl-[acyl-carrier-protein] synthase II: fabF.
* 3-Ketopimeloyl-[acp] methyl ester => 3-Hydroxypimeloyl-[acp] methyl ester. 3-Ketopimeloyl-[acp] methyl ester + NADPH + H+ <=> 3-Hydroxypimeloyl-[acp] methyl ester + NADP+ (R10120, EC 1.1.1.100). Catalysed by 3-oxoacyl-[acyl-carrier protein] reductase: MUG94_01290, MUG94_08840, MUG94_08940, MUG94_09480, fabG.
* Biotin => Biotinyl-5'-AMP. ATP + Biotin <=> Diphosphate + Biotinyl-5'-AMP (R01074, EC 6.3.4.15). Catalysed by BirA family transcriptional regulator, biotin operon repressor / biotin---[acetyl-CoA-carboxylase] ligase: MUG94_05140.
* Biotinyl-5'-AMP => Holo-[carboxylase]. Biotinyl-5'-AMP + Apo-[carboxylase] <=> AMP + Holo-[carboxylase] (R05145, EC 6.3.4.15). Catalysed by BirA family transcriptional regulator, biotin operon repressor / biotin---[acetyl-CoA-carboxylase] ligase: MUG94_05140.
